A KEGG organism pathway
Organism: Bombella sp. ESL0368 (Prokaryotes > Bacteria > Alphaproteobacteria > Bombella)
Projected from a reference pathway through KEGG orthologs, so not all of it need apply to this organism.

## Reactions
* 2-Phosphoglycolate => Glycolate. 2-Phosphoglycolate + H2O <=> Glycolate + Orthophosphate (R01334, EC 3.1.3.18). Catalysed by phosphoglycolate phosphatase: GN304_02825.
* Hydrogen peroxide => Oxygen. 2 Hydrogen peroxide <=> Oxygen + 2 H2O (R00009, EC 1.11.1.6). Catalysed by catalase: GN304_00050, GN304_08230.
* Glycine => L-Serine. 5,10-Methylenetetrahydrofolate + Glycine + H2O <=> Tetrahydrofolate + L-Serine (R00945, EC 2.1.2.1). Catalysed by glycine hydroxymethyltransferase: GN304_04180.
* Glycine => Ammonia. Glycine + Tetrahydrofolate + NAD+ <=> 5,10-Methylenetetrahydrofolate + Ammonia + CO2 + NADH + H+ (R01221, EC 1.4.1.27). Catalysed by dihydrolipoyl dehydrogenase: lpdA (GN304_04080); glycine cleavage system T protein (aminomethyltransferase): gcvT (GN304_00120).
* Acetyl-CoA + Oxaloacetate <=> Citrate. Citrate + CoA <=> Acetyl-CoA + H2O + Oxaloacetate (R00351, EC 2.3.3.1). Catalysed by citrate synthase: GN304_02725.
* Citrate <=> cis-Aconitate. Citrate <=> cis-Aconitate + H2O (R01325, EC 4.2.1.3). Catalysed by aconitate hydratase: acnA (GN304_02730).
* cis-Aconitate <=> Isocitrate. Isocitrate <=> cis-Aconitate + H2O (R01900, EC 4.2.1.3). Catalysed by aconitate hydratase: acnA.
* L-Glutamate => L-Glutamine. ATP + L-Glutamate + Ammonia <=> ADP + Orthophosphate + L-Glutamine (R00253, EC 6.3.1.2). Catalysed by glutamine synthetase: glnA (GN304_00135).
* D-Glycerate => 2-Phospho-D-glycerate. D-Glycerate + ATP <=> 2-Phospho-D-glycerate + ADP (R08572, EC 2.7.1.165). Catalysed by glycerate 2-kinase: GN304_01720.
* 4-Hydroxy-2-oxoglutarate <=> Pyruvate + Glyoxylate (R00470, EC 4.1.3.42). Catalysed by 2-dehydro-3-deoxyphosphogluconate aldolase / (4S)-4-hydroxy-2-oxoglutarate aldolase: eda (GN304_06865).

Name of this pathway: Glyoxylate and dicarboxylate metabolism - Bombella sp. ESL0368
KEGG pathway bob00630
Class: Metabolism > Carbohydrate metabolism
